Pathway: Phenylalanine metabolism - Corylus avellana (European hazelnut)
KEGG pathway cave00360
Organism: Corylus avellana (European hazelnut) (Eukaryotes > Plants > Eudicots > Birch family)
Genes are placed on KEGG's reference pathway by orthology. The organism may not use every step.
Class: Metabolism > Amino acid metabolism

Reactions:
  5-Carboxy-2-pentenoyl-CoA => (3S)-3-Hydroxyadipyl-CoA. 5-Carboxy-2-pentenoyl-CoA + H2O <=> (3S)-3-Hydroxyadipyl-CoA (R06942, EC 4.2.1.17). Catalysed by enoyl-CoA hydratase: 132168498, ECHIA (132171348).
  (3S)-3-Hydroxyadipyl-CoA => 3-Oxoadipyl-CoA. (3S)-3-Hydroxyadipyl-CoA + NAD+ <=> 3-Oxoadipyl-CoA + NADH + H+ (R06941, EC 1.1.1.157). Catalysed by 3-hydroxybutyryl-CoA dehydrogenase: 132176392.
  Phenyllactate <=> Phenylpyruvate. Phenyllactate + NAD+ <=> Phenylpyruvate + NADH + H+ (R01370, EC 1.1.1.237). Catalysed by hydroxyphenylpyruvate reductase: 132187251.
  Phenylpyruvate <=> L-Phenylalanine. L-Phenylalanine + 2-Oxoglutarate <=> Phenylpyruvate + L-Glutamate (R00694, EC 2.6.1.1, 2.6.1.5, 2.6.1.9). Catalysed by aspartate aminotransferase, chloroplastic: ASP5 (132190133); tyrosine aminotransferase: TAT7 (132175586), 132180545, 132180547, 132181414, 132181756, 132182777; histidinol-phosphate aminotransferase: 132184293; aspartate aminotransferase, cytoplasmic: ASP3 (132190101); aspartate aminotransferase, mitochondrial: ASP1 (132180990), 132192364, 132161598; bifunctional aspartate aminotransferase and glutamate/aspartate-prephenate aminotransferase: AAT (132165269).
  Phenylpyruvate => 2-Hydroxyphenylacetate. Phenylpyruvate + Oxygen <=> 2-Hydroxyphenylacetate + CO2 (R01372, EC 1.13.11.27). Catalysed by 4-hydroxyphenylpyruvate dioxygenase: PDS1 (132180994).
  Phenylpyruvate <=> 2-Hydroxy-3-phenylpropenoate (R01378, EC 5.3.2.1). Catalysed by phenylpyruvate tautomerase: 132189945.
  2-Phenylacetamide => Phenylacetic acid. 2-Phenylacetamide + H2O <=> Phenylacetic acid + Ammonia (R02540, EC 3.5.1.4). Catalysed by amidase: 132162947, 132163480, 132163759, 132167473, 132167474, 132167965, AMI1 (132171248), 132174505, 132174515, 132174526.
  L-Phenylalanine => trans-Cinnamate. L-Phenylalanine <=> trans-Cinnamate + Ammonia (R00697, EC 4.3.1.24). Catalysed by phenylalanine ammonia-lyase: 132187588, 132164899, 132165223, 132166394, 132166395, 132166396, 132166427, 132166707, 132166803, PAL1 (132191837), 132186144, 132186162, 132186175.
  L-Phenylalanine => Phenethylamine. L-Phenylalanine <=> Phenethylamine + CO2 (R00699, EC 4.1.1.28). Catalysed by aromatic-L-amino-acid/L-tryptophan decarboxylase: 132165824, AAS (132166494), 132169493, 132169494, 132181322, 132171402, 132171816, 132171964.
  Phenethylamine <=> Phenylacetaldehyde. Phenethylamine + Oxygen + H2O <=> Phenylacetaldehyde + Ammonia + Hydrogen peroxide (R02613, EC 1.4.3.21). Catalysed by primary-amine oxidase: 132175997, 132187212, 132187221, AO1 (132187229), 132178272, 132178365, 132189263, 132180026, 132175042.
  Phenyllactate <=> Phenylpyruvate. Phenyllactate + NADP+ <=> Phenylpyruvate + NADPH + H+ (R01371, EC 1.1.1.237). Catalysed by hydroxyphenylpyruvate reductase: 132187251.
